One subsystem of EMBL GEMs Gayadomonas joobiniege G7, a genome-scale metabolic model of Gayadomonas joobiniege G7: 112 reactions and 30 genes.
The model file names no subsystems; reactions are grouped by the subsystem or pathway that their identifiers have in BiGG, VMH, KEGG or MetaCyc, so a group may be only a fragment of its pathway.

reaction | equation | compartment | EC | gene rule | PMID
2-Acyl-sn-glycero-3-phosphatidate (n-C12:0) transporter via facilitated diffusion (periplasm) | 2-dodecanoyl-sn-glycerol 3-phosphate [periplasm] → 2-dodecanoyl-sn-glycerol 3-phosphate [cytosol] | several | - | - | -
2-Acyl-sn-glycero-3-phosphatidate (n-C14:0) transporter via facilitated diffusion (periplasm) | 2-tetradecanoyl-sn-glycerol 3-phosphate [periplasm] → 2-tetradecanoyl-sn-glycerol 3-phosphate [cytosol] | several | - | - | -
2-Acyl-sn-glycero-3-phosphatidate (n-C14:1) transporter via facilitated diffusion (periplasm) | 2-tetradec-7-enoyl-sn-glycerol 3-phosphate [periplasm] → 2-tetradec-7-enoyl-sn-glycerol 3-phosphate [cytosol] | several | - | - | -
2-Acyl-sn-glycero-3-phosphatidate (n-C16:0) transporter via facilitated diffusion (periplasm) | 2-hexadecanoyl-sn-glycerol 3-phosphate [periplasm] → 2-hexadecanoyl-sn-glycerol 3-phosphate [cytosol] | several | - | - | -
2-Acyl-sn-glycero-3-phosphatidate (n-C16:1) transporter via facilitated diffusion (periplasm) | 2-hexadec-9-enoyl-sn-glycerol 3-phosphate [periplasm] → 2-hexadec-9-enoyl-sn-glycerol 3-phosphate [cytosol] | several | - | - | -
2-Acyl-sn-glycero-3-phosphatidate (n-C18:0) transporter via facilitated diffusion (periplasm) | 2-octadecanoyl-sn-glycerol 3-phosphate [periplasm] → 2-octadecanoyl-sn-glycerol 3-phosphate [cytosol] | several | - | - | -
2-Acyl-sn-glycero-3-phosphatidate (n-C18:1) transporter via facilitated diffusion (periplasm) | 2-octadec-11-enoyl-sn-glycerol 3-phosphate [periplasm] → 2-octadec-11-enoyl-sn-glycerol 3-phosphate [cytosol] | several | - | - | -
2-Acyl-sn-glycero-3-phosphoethanolamine (n-C12:0) transporter via facilitated diffusion (periplasm) | 2-Acyl-sn-glycero-3-phosphoethanolamine (n-C12:0) [periplasm] → 2-Acyl-sn-glycero-3-phosphoethanolamine (n-C12:0) [cytosol] | several | - | - | -
2-Acyl-sn-glycero-3-phosphoethanolamine (n-C14:0) transporter via facilitated diffusion (periplasm) | 2-Acyl-sn-glycero-3-phosphoethanolamine (n-C14:0) [periplasm] → 2-Acyl-sn-glycero-3-phosphoethanolamine (n-C14:0) [cytosol] | several | - | - | -
2-Acyl-sn-glycero-3-phosphoethanolamine (n-C14:1) transporter via facilitated diffusion (periplasm) | 2-Acyl-sn-glycero-3-phosphoethanolamine (n-C14:1) [periplasm] → 2-Acyl-sn-glycero-3-phosphoethanolamine (n-C14:1) [cytosol] | several | - | - | -
2-Acyl-sn-glycero-3-phosphoethanolamine (n-C16:0) transporter via facilitated diffusion (periplasm) | 2-Acyl-sn-glycero-3-phosphoethanolamine (n-C16:0) [periplasm] → 2-Acyl-sn-glycero-3-phosphoethanolamine (n-C16:0) [cytosol] | several | - | - | -
2-Acyl-sn-glycero-3-phosphoethanolamine (n-C16:1) transporter via facilitated diffusion (periplasm) | 2-Acyl-sn-glycero-3-phosphoethanolamine (n-C16:1) [periplasm] → 2-Acyl-sn-glycero-3-phosphoethanolamine (n-C16:1) [cytosol] | several | - | - | -
2-Acyl-sn-glycero-3-phosphoethanolamine (n-C18:0) transporter via facilitated diffusion (periplasm) | 2-Acyl-sn-glycero-3-phosphoethanolamine (n-C18:0) [periplasm] → 2-Acyl-sn-glycero-3-phosphoethanolamine (n-C18:0) [cytosol] | several | - | - | -
2-Acyl-sn-glycero-3-phosphoethanolamine (n-C18:1) transporter via facilitated diffusion (periplasm) | 2-Acyl-sn-glycero-3-phosphoethanolamine (n-C18:1) [periplasm] → 2-Acyl-sn-glycero-3-phosphoethanolamine (n-C18:1) [cytosol] | several | - | - | -
2-Acyl-sn-glycero-3-phosphoglycerol (n-C12:0) transporter via facilitated diffusion (periplasm) | 2-Acyl-sn-glycero-3-phosphoglycerol (n-C12:0) [periplasm] → 2-Acyl-sn-glycero-3-phosphoglycerol (n-C12:0) [cytosol] | several | - | - | -
2-Acyl-sn-glycero-3-phosphoglycerol (n-C14:0) transporter via facilitated diffusion (periplasm) | 2-Acyl-sn-glycero-3-phosphoglycerol (n-C14:0) [periplasm] → 2-Acyl-sn-glycero-3-phosphoglycerol (n-C14:0) [cytosol] | several | - | - | -
2-Acyl-sn-glycero-3-phosphoglycerol (n-C14:1) transporter via facilitated diffusion (periplasm) | 2-Acyl-sn-glycero-3-phosphoglycerol (n-C14:1) [periplasm] → 2-Acyl-sn-glycero-3-phosphoglycerol (n-C14:1) [cytosol] | several | - | - | -
2-Acyl-sn-glycero-3-phosphoglycerol (n-C16:0) transporter via facilitated diffusion (periplasm) | 2-Acyl-sn-glycero-3-phosphoglycerol (n-C16:0) [periplasm] → 2-Acyl-sn-glycero-3-phosphoglycerol (n-C16:0) [cytosol] | several | - | - | -
2-Acyl-sn-glycero-3-phosphoglycerol (n-C16:1) transporter via facilitated diffusion (periplasm) | 2-Acyl-sn-glycero-3-phosphoglycerol (n-C16:1) [periplasm] → 2-Acyl-sn-glycero-3-phosphoglycerol (n-C16:1) [cytosol] | several | - | - | -
2-Acyl-sn-glycero-3-phosphoglycerol (n-C18:0) transporter via facilitated diffusion (periplasm) | 2-Acyl-sn-glycero-3-phosphoglycerol (n-C18:0) [periplasm] → 2-Acyl-sn-glycero-3-phosphoglycerol (n-C18:0) [cytosol] | several | - | - | -
2-Acyl-sn-glycero-3-phosphoglycerol (n-C18:1) transporter via facilitated diffusion (periplasm) | 2-Acyl-sn-glycero-3-phosphoglycerol (n-C18:1) [periplasm] → 2-Acyl-sn-glycero-3-phosphoglycerol (n-C18:1) [cytosol] | several | - | - | -
4 hydroxyphenylacetate transport in via proton symport periplasm | H+ [periplasm] + 4-Hydroxyphenylacetate [periplasm] → H+ [cytosol] + 4-Hydroxyphenylacetate [cytosol] | several | - | WP_017446004.1 | -
5-Dehydro-D-gluconate transport via proton symport, reversible (periplasm) | 5-Dehydro-D-gluconate [periplasm] + H+ [periplasm] ⇌ 5-Dehydro-D-gluconate [cytosol] + H+ [cytosol] | several | - | - | -
Acetate reversible transport via proton symport (periplasm) | Acetate [periplasm] + H+ [periplasm] ⇌ Acetate [cytosol] + H+ [cytosol] | several | - | WP_017446306.1 | -
Na+/Acetate symport (periplasm) | Acetate [periplasm] + Sodium [periplasm] ⇌ Acetate [cytosol] + Sodium [cytosol] | several | - | WP_017446306.1 | -
Adenine transport via proton symport (reversible) (periplasm) | Adenine [periplasm] + H+ [periplasm] ⇌ Adenine [cytosol] + H+ [cytosol] | several | - | WP_017446791.1 | -
Arsenite transporter via sodium antiport (periplasm) | Arsenite [cytosol] + Sodium [periplasm] → Sodium [cytosol] + Arsenite [periplasm] | several | - | WP_017446432.1 | -
L-aspartate transport in via proton symport (periplasm) | L-Aspartate [periplasm] + H+ [periplasm] → L-Aspartate [cytosol] + H+ [cytosol] | several | - | WP_017445703.1 | -
Butanesulfonate transport via ABC system (periplasm) | ATP [cytosol] + H2O [cytosol] + Butanesulfonate [periplasm] → ADP [cytosol] + Butanesulfonate [cytosol] + H+ [cytosol] + Phosphate [cytosol] | several | - | WP_017443793.1 and WP_017443963.1 and WP_017443964.1 | -
Butyrate transport via proton symport, reversible (periplasm) | Butyrate (n-C4:0) [periplasm] + H+ [periplasm] ⇌ Butyrate (n-C4:0) [cytosol] + H+ [cytosol] | several | - | WP_017446306.1 | -
Butyrate transport via sodium symport (periplasm) | Butyrate (n-C4:0) [periplasm] + Sodium [periplasm] → Butyrate (n-C4:0) [cytosol] + Sodium [cytosol] | several | - | WP_017446306.1 | -
Choline transport via proton symport (periplasm) | Choline [periplasm] + H+ [periplasm] → Choline [cytosol] + H+ [cytosol] | several | - | WP_026052698.1 | -
CO2 transporter via diffusion (periplasm) | CO2 [periplasm] ⇌ CO2 [cytosol] | several | - | none (spontaneous) | -
D-alanine transport in via proton symport (periplasm) | D-Alanine [periplasm] + H+ [periplasm] → D-Alanine [cytosol] + H+ [cytosol] | several | - | - | -
Ethanol reversible transport via diffusion (periplasm) | Ethanol [periplasm] ⇌ Ethanol [cytosol] | several | - | none (spontaneous) | -
Iron (II) transport via ABC system (GTP) (periplasm) | GTP [cytosol] + H2O [cytosol] + Fe2+ [periplasm] → Fe2+ [cytosol] + GDP [cytosol] + H+ [cytosol] + Phosphate [cytosol] | several | - | WP_017444307.1 | -
Iron (III) transport via ABC system (GTP) (periplasm) | GTP [cytosol] + H2O [cytosol] + Fe3+ [periplasm] → Fe3+ [cytosol] + GDP [cytosol] + H+ [cytosol] + Phosphate [cytosol] | several | - | WP_017444307.1 | -
Enterochelin transport (secretion) | Enterochelin [cytosol] + H+ [periplasm] → H+ [cytosol] + Enterochelin [periplasm] | several | - | WP_017446493.1 | -
L-fucose transport via proton symport (periplasm) | L-Fucose [periplasm] + H+ [periplasm] ⇌ L-Fucose [cytosol] + H+ [cytosol] | several | - | WP_017446794.1 | -
Sn-glycerol-3-phosphoethanolamine transport via ABC system (periplasm) | ATP [cytosol] + H2O [cytosol] + Sn-Glycero-3-phosphoethanolamine [periplasm] → ADP [cytosol] + Sn-Glycero-3-phosphoethanolamine [cytosol] + H+ [cytosol] + Phosphate [cytosol] | several | - | - | -
Sn-glycerol-3-phosphoglycerol transport via ABC system (periplasm) | ATP [cytosol] + H2O [cytosol] + Glycerophosphoglycerol [periplasm] → ADP [cytosol] + Glycerophosphoglycerol [cytosol] + H+ [cytosol] + Phosphate [cytosol] | several | - | - | -
D-galactose transport in via proton symport (periplasm) | D-Galactose [periplasm] + H+ [periplasm] → D-Galactose [cytosol] + H+ [cytosol] | several | - | WP_017446664.1 | -
D-galacturonate transport via proton symport, reversible (periplasm) | D-Galacturonate [periplasm] + H+ [periplasm] ⇌ D-Galacturonate [cytosol] + H+ [cytosol] | several | - | WP_017446426.1 | -
D-glucose transport in via proton symport (periplasm) | D-Glucose [periplasm] + H+ [periplasm] → D-Glucose [cytosol] + H+ [cytosol] | several | - | WP_017446664.1 | -
D-glucuronate transport via proton symport, reversible (periplasm) | D-Glucuronate [periplasm] + H+ [periplasm] ⇌ D-Glucuronate [cytosol] + H+ [cytosol] | several | - | WP_017446426.1 | -
L-glutamate transport via proton symport, reversible (periplasm) | L-Glutamate [periplasm] + H+ [periplasm] ⇌ L-Glutamate [cytosol] + H+ [cytosol] | several | - | WP_017445703.1 | -
Sn-Glycerol 3-phosphate transport via ABC system (periplasm) | ATP [cytosol] + H2O [cytosol] + Glycerol 3-phosphate [periplasm] → ADP [cytosol] + Glycerol 3-phosphate [cytosol] + H+ [cytosol] + Phosphate [cytosol] | several | 3.6.3.20 | - | -
Glycerol transport via channel (periplasm) | Glycerol [cytosol] ⇌ Glycerol [periplasm] | several | - | none (spontaneous) | -
Guanine transport in via proton symport (periplasm) | Guanine [periplasm] + H+ [periplasm] → Guanine [cytosol] + H+ [cytosol] | several | - | WP_017446791.1 | -
Bicarbonate transport (Na/HCO3 cotransport periplasme) | Sodium [periplasm] + Bicarbonate [periplasm] → Bicarbonate [cytosol] + Sodium [cytosol] | several | - | WP_017446020.1 | -
H2O transport via diffusion (periplasm) | H2O [periplasm] ⇌ H2O [cytosol] | several | - | none (spontaneous) | -
Hydrogen transport diffusion (periplasm) | H2 [periplasm] ⇌ H2 [cytosol] | several | - | none (spontaneous) | -
Hexanoate transport via proton symport, reversible (periplasm) | H+ [periplasm] + Hexanoate (n-C6:0) [periplasm] ⇌ H+ [cytosol] + Hexanoate (n-C6:0) [cytosol] | several | - | - | -
Hypoxanthine transport in via proton symport (periplasm) | H+ [periplasm] + Hypoxanthine [periplasm] → H+ [cytosol] + Hypoxanthine [cytosol] | several | - | WP_017446791.1 | -
L-isoleucine reversible transport via proton symport (periplasm) | H+ [periplasm] + L-Isoleucine [periplasm] ⇌ H+ [cytosol] + L-Isoleucine [cytosol] | several | - | - | -
Indole transport via proton symport, irreversible (periplasm) | H+ [cytosol] + Indole [cytosol] → H+ [periplasm] + Indole [periplasm] | several | - | WP_017444151.1 or (WP_017444150.1 and WP_017444151.1) or (WP_017444150.1 and WP_017444151.1 and WP_017445137.1) | -
Na+/myo-inositol symporter (periplasm) | Myo-Inositol [periplasm] + Sodium [periplasm] → Myo-Inositol [cytosol] + Sodium [cytosol] | several | - | WP_017446789.1 | -
KDO(2)-lipid IV A transport via ABC system (periplasm) | ATP [cytosol] + H2O [cytosol] + KDO(2)-lipid IV(A) [cytosol] → ADP [cytosol] + H+ [cytosol] + Phosphate [cytosol] + KDO(2)-lipid IV(A) [periplasm] | several | - | WP_017445109.1 or WP_017446245.1 | -
Lactose transport via proton aniport (periplasm) | Lactose [cytosol] + H+ [periplasm] → H+ [cytosol] + Lactose [periplasm] | several | - | WP_017444657.1 | -
L-leucine transport via ABC system (periplasm) | ATP [cytosol] + H2O [cytosol] + L-Leucine [periplasm] → ADP [cytosol] + H+ [cytosol] + L-Leucine [cytosol] + Phosphate [cytosol] | several | - | - | -
L-lysine transport out via proton antiport (cytoplasm to periplasm) | L-Lysine [cytosol] + H+ [periplasm] → H+ [cytosol] + L-Lysine [periplasm] | several | - | WP_017446492.1 | -
Methanol reversible transport via diffusion (periplasm) | Methanol [periplasm] ⇌ Methanol [cytosol] | several | - | none (spontaneous) | -
Oxalate:Formate antiporter (periplasm) | Formate [cytosol] + Oxalate [periplasm] ⇌ Oxalate [cytosol] + Formate [periplasm] | several | - | - | -
Phosphatidate transport via ABC system (n-C12:0, periplasm) | ATP [cytosol] + H2O [cytosol] + 1,2-didodecanoyl-sn-glycerol 3-phosphate [cytosol] → ADP [cytosol] + H+ [cytosol] + Phosphate [cytosol] + 1,2-didodecanoyl-sn-glycerol 3-phosphate [periplasm] | several | - | WP_017445109.1 or WP_017446245.1 | -
Phosphatidate transport via ABC system (n-C14:0, periplasm) | ATP [cytosol] + H2O [cytosol] + 1,2-ditetradecanoyl-sn-glycerol 3-phosphate [cytosol] → ADP [cytosol] + H+ [cytosol] + Phosphate [cytosol] + 1,2-ditetradecanoyl-sn-glycerol 3-phosphate [periplasm] | several | - | WP_017445109.1 or WP_017446245.1 | -
Phosphatidate transport via ABC system (n-C14:1, periplasm) | ATP [cytosol] + H2O [cytosol] + 1,2-ditetradec-7-enoyl-sn-glycerol 3-phosphate [cytosol] → ADP [cytosol] + H+ [cytosol] + Phosphate [cytosol] + 1,2-ditetradec-7-enoyl-sn-glycerol 3-phosphate [periplasm] | several | - | WP_017445109.1 or WP_017446245.1 | -
Phosphatidate transport via ABC system (n-C16:0, periplasm) | ATP [cytosol] + H2O [cytosol] + 1,2-dihexadecanoyl-sn-glycerol 3-phosphate [cytosol] → ADP [cytosol] + H+ [cytosol] + Phosphate [cytosol] + 1,2-dihexadecanoyl-sn-glycerol 3-phosphate [periplasm] | several | - | WP_017445109.1 or WP_017446245.1 | -
Phosphatidate transport via ABC system (n-C16:1, periplasm) | ATP [cytosol] + H2O [cytosol] + 1,2-dihexadec-9-enoyl-sn-glycerol 3-phosphate [cytosol] → ADP [cytosol] + H+ [cytosol] + Phosphate [cytosol] + 1,2-dihexadec-9-enoyl-sn-glycerol 3-phosphate [periplasm] | several | - | WP_017445109.1 or WP_017446245.1 | -
Phosphatidate transport via ABC system (n-C18:0, periplasm) | ATP [cytosol] + H2O [cytosol] + 1,2-dioctadecanoyl-sn-glycerol 3-phosphate [cytosol] → ADP [cytosol] + H+ [cytosol] + Phosphate [cytosol] + 1,2-dioctadecanoyl-sn-glycerol 3-phosphate [periplasm] | several | - | WP_017445109.1 or WP_017446245.1 | -
Phosphatidate transport via ABC system (n-C18:1, periplasm) | ATP [cytosol] + H2O [cytosol] + 1,2-dioctadec-11-enoyl-sn-glycerol 3-phosphate [cytosol] → ADP [cytosol] + H+ [cytosol] + Phosphate [cytosol] + 1,2-dioctadec-11-enoyl-sn-glycerol 3-phosphate [periplasm] | several | - | WP_017445109.1 or WP_017446245.1 | -
Phenylacetic acid transport via sodium symport MSF | Sodium [periplasm] + Phenylacetic acid [periplasm] ⇌ Sodium [cytosol] + Phenylacetic acid [cytosol] | several | - | - | -
Phosphatidylethanolamine transport via ABC system (n-C12:0, periplasm) | ATP [cytosol] + H2O [cytosol] + Phosphatidylethanolamine (didodecanoyl, n-C12:0) [cytosol] → ADP [cytosol] + H+ [cytosol] + Phosphate [cytosol] + Phosphatidylethanolamine (didodecanoyl, n-C12:0) [periplasm] | several | - | WP_017445109.1 or WP_017446245.1 | -
Phosphatidylethanolamine transport via ABC system (n-C14:0, periplasm) | ATP [cytosol] + H2O [cytosol] + Phosphatidylethanolamine (ditetradecanoyl, n-C14:0) [cytosol] → ADP [cytosol] + H+ [cytosol] + Phosphate [cytosol] + Phosphatidylethanolamine (ditetradecanoyl, n-C14:0) [periplasm] | several | - | WP_017445109.1 or WP_017446245.1 | -
Phosphatidylethanolamine transport via ABC system (n-C14:1, periplasm) | ATP [cytosol] + H2O [cytosol] + Phosphatidylethanolamine (ditetradec-7-enoyl, n-C14:1) [cytosol] → ADP [cytosol] + H+ [cytosol] + Phosphate [cytosol] + Phosphatidylethanolamine (ditetradec-7-enoyl, n-C14:1) [periplasm] | several | - | WP_017445109.1 or WP_017446245.1 | -
Phosphatidylethanolamine transport via ABC system (n-C16:0, periplasm) | ATP [cytosol] + H2O [cytosol] + Phosphatidylethanolamine (dihexadecanoyl, n-C16:0) [cytosol] → ADP [cytosol] + H+ [cytosol] + Phosphate [cytosol] + Phosphatidylethanolamine (dihexadecanoyl, n-C16:0) [periplasm] | several | - | WP_017445109.1 or WP_017446245.1 | -
Phosphatidylethanolamine transport via ABC system (n-C16:1, periplasm) | ATP [cytosol] + H2O [cytosol] + Phosphatidylethanolamine (dihexadec-9enoyl, n-C16:1) [cytosol] → ADP [cytosol] + H+ [cytosol] + Phosphate [cytosol] + Phosphatidylethanolamine (dihexadec-9enoyl, n-C16:1) [periplasm] | several | - | WP_017445109.1 or WP_017446245.1 | -
Phosphatidylethanolamine transport via ABC system (n-C18:0, periplasm) | ATP [cytosol] + H2O [cytosol] + Phosphatidylethanolamine (dioctadecanoyl, n-C18:0) [cytosol] → ADP [cytosol] + H+ [cytosol] + Phosphate [cytosol] + Phosphatidylethanolamine (dioctadecanoyl, n-C18:0) [periplasm] | several | - | WP_017445109.1 or WP_017446245.1 | -
Phosphatidylethanolamine transport via ABC system (n-C18:1, periplasm) | ATP [cytosol] + H2O [cytosol] + Phosphatidylethanolamine (dioctadec-11-enoyl, n-C18:1) [cytosol] → ADP [cytosol] + H+ [cytosol] + Phosphate [cytosol] + Phosphatidylethanolamine (dioctadec-11-enoyl, n-C18:1) [periplasm] | several | - | WP_017445109.1 or WP_017446245.1 | -
Phosphatidylglycerol transport via ABC system (n-C12:0, periplasm) | ATP [cytosol] + H2O [cytosol] + Phosphatidylglycerol (didodecanoyl, n-C12:0) [cytosol] → ADP [cytosol] + H+ [cytosol] + Phosphate [cytosol] + Phosphatidylglycerol (didodecanoyl, n-C12:0) [periplasm] | several | - | WP_017445109.1 or WP_017446245.1 | -
Phosphatidylglycerol transport via ABC system (n-C14:0, periplasm) | ATP [cytosol] + H2O [cytosol] + Phosphatidylglycerol (ditetradecanoyl, n-C14:0) [cytosol] → ADP [cytosol] + H+ [cytosol] + Phosphate [cytosol] + Phosphatidylglycerol (ditetradecanoyl, n-C14:0) [periplasm] | several | - | WP_017445109.1 or WP_017446245.1 | -
Phosphatidylglycerol transport via ABC system (n-C14:1, periplasm) | ATP [cytosol] + H2O [cytosol] + Phosphatidylglycerol (ditetradec-7-enoyl, n-C14:1) [cytosol] → ADP [cytosol] + H+ [cytosol] + Phosphate [cytosol] + Phosphatidylglycerol (ditetradec-7-enoyl, n-C14:1) [periplasm] | several | - | WP_017445109.1 or WP_017446245.1 | -
Phosphatidylglycerol transport via ABC system (n-C16:0, periplasm) | ATP [cytosol] + H2O [cytosol] + Phosphatidylglycerol (dihexadecanoyl, n-C16:0) [cytosol] → ADP [cytosol] + H+ [cytosol] + Phosphate [cytosol] + Phosphatidylglycerol (dihexadecanoyl, n-C16:0) [periplasm] | several | - | WP_017445109.1 or WP_017446245.1 | -
Phosphatidylglycerol transport via ABC system (n-C16:1, periplasm) | ATP [cytosol] + H2O [cytosol] + Phosphatidylglycerol (dihexadec-9-enoyl, n-C16:1) [cytosol] → ADP [cytosol] + H+ [cytosol] + Phosphate [cytosol] + Phosphatidylglycerol (dihexadec-9-enoyl, n-C16:1) [periplasm] | several | - | WP_017445109.1 or WP_017446245.1 | -
Phosphatidylglycerol transport via ABC system (n-C18:0, periplasm) | ATP [cytosol] + H2O [cytosol] + Phosphatidylglycerol (dioctadecanoyl, n-C18:0) [cytosol] → ADP [cytosol] + H+ [cytosol] + Phosphate [cytosol] + Phosphatidylglycerol (dioctadecanoyl, n-C18:0) [periplasm] | several | - | WP_017445109.1 or WP_017446245.1 | -
Phosphatidylglycerol transport via ABC system (n-C18:1, periplasm) | ATP [cytosol] + H2O [cytosol] + Phosphatidylglycerol (dioctadec-11-enoyl, n-C18:1) [cytosol] → ADP [cytosol] + H+ [cytosol] + Phosphate [cytosol] + Phosphatidylglycerol (dioctadec-11-enoyl, n-C18:1) [periplasm] | several | - | WP_017445109.1 or WP_017446245.1 | -
Phosphatidylglycerophosphate transport via ABC system (n-C12:0, periplasm) | ATP [cytosol] + H2O [cytosol] + Phosphatidylglycerophosphate (didodecanoyl, n-C12:0) [cytosol] → ADP [cytosol] + H+ [cytosol] + Phosphate [cytosol] + Phosphatidylglycerophosphate (didodecanoyl, n-C12:0) [periplasm] | several | - | WP_017445109.1 or WP_017446245.1 | -
Phosphatidylglycerophosphate transport via ABC system (n-C14:0, periplasm) | ATP [cytosol] + H2O [cytosol] + Phosphatidylglycerophosphate (ditetradecanoyl, n-C14:0) [cytosol] → ADP [cytosol] + H+ [cytosol] + Phosphate [cytosol] + Phosphatidylglycerophosphate (ditetradecanoyl, n-C14:0) [periplasm] | several | - | WP_017445109.1 or WP_017446245.1 | -
Phosphatidylglycerophosphate transport via ABC system (n-C14:1, periplasm) | ATP [cytosol] + H2O [cytosol] + Phosphatidylglycerophosphate (ditetradec-7-enoyl, n-C14:1) [cytosol] → ADP [cytosol] + H+ [cytosol] + Phosphate [cytosol] + Phosphatidylglycerophosphate (ditetradec-7-enoyl, n-C14:1) [periplasm] | several | - | WP_017445109.1 or WP_017446245.1 | -
Phosphatidylglycerophosphate transport via ABC system (n-C16:0, periplasm) | ATP [cytosol] + H2O [cytosol] + Phosphatidylglycerophosphate (dihexadecanoyl, n-C16:0) [cytosol] → ADP [cytosol] + H+ [cytosol] + Phosphate [cytosol] + Phosphatidylglycerophosphate (dihexadecanoyl, n-C16:0) [periplasm] | several | - | WP_017445109.1 or WP_017446245.1 | -
Phosphatidylglycerophosphate transport via ABC system (n-C16:1, periplasm) | ATP [cytosol] + H2O [cytosol] + Phosphatidylglycerophosphate (dihexadec-9-enoyl, n-C16:1) [cytosol] → ADP [cytosol] + H+ [cytosol] + Phosphate [cytosol] + Phosphatidylglycerophosphate (dihexadec-9-enoyl, n-C16:1) [periplasm] | several | - | WP_017445109.1 or WP_017446245.1 | -
Phosphatidylglycerophosphate transport via ABC system (n-C18:0, periplasm) | ATP [cytosol] + H2O [cytosol] + Phosphatidylglycerophosphate (dioctadecanoyl, n-C18:0) [cytosol] → ADP [cytosol] + H+ [cytosol] + Phosphate [cytosol] + Phosphatidylglycerophosphate (dioctadecanoyl, n-C18:0) [periplasm] | several | - | WP_017445109.1 or WP_017446245.1 | -
Phosphatidylglycerophosphate transport via ABC system (n-C18:1, periplasm) | ATP [cytosol] + H2O [cytosol] + Phosphatidylglycerophosphate (dioctadec-11-enoyl, n-C18:1) [cytosol] → ADP [cytosol] + H+ [cytosol] + Phosphate [cytosol] + Phosphatidylglycerophosphate (dioctadec-11-enoyl, n-C18:1) [periplasm] | several | - | WP_017445109.1 or WP_017446245.1 | -
H+/Propionate symporter (periplasm) | H+ [periplasm] + Propionate (n-C3:0) [periplasm] → H+ [cytosol] + Propionate (n-C3:0) [cytosol] | several | - | WP_017446306.1 | -
Na+/Propionate symporter (periplasm) | Sodium [periplasm] + Propionate (n-C3:0) [periplasm] → Sodium [cytosol] + Propionate (n-C3:0) [cytosol] | several | - | WP_017446306.1 | -
3-phenylpropionate transport via proton symport, reversible (periplasm) | H+ [periplasm] + Phenylpropanoate [periplasm] ⇌ H+ [cytosol] + Phenylpropanoate [cytosol] | several | - | WP_017445647.1 | -
L-Prolinylglycine (Pro-Gly) transport via ABC system (periplasm) | ATP [cytosol] + H2O [cytosol] + L-Prolinylglycine [periplasm] → ADP [cytosol] + H+ [cytosol] + Phosphate [cytosol] + L-Prolinylglycine [cytosol] | several | - | - | -
Putrescine transport via ABC system (periplasm) | ATP [cytosol] + H2O [cytosol] + Putrescine [periplasm] → ADP [cytosol] + H+ [cytosol] + Phosphate [cytosol] + Putrescine [cytosol] | several | 3.6.3.31 | WP_017443965.1 | -
Pyruvate reversible transport via proton symport (periplasm) | H+ [periplasm] + Pyruvate [periplasm] ⇌ H+ [cytosol] + Pyruvate [cytosol] | several | - | WP_017446306.1 | -
Pyruvate transport via sodium symport | Sodium [periplasm] + Pyruvate [periplasm] → Sodium [cytosol] + Pyruvate [cytosol] | several | - | WP_017446306.1 | -
D-ribose transport via ABC system (periplasm) | ATP [cytosol] + H2O [cytosol] + D-Ribose [periplasm] → ADP [cytosol] + H+ [cytosol] + Phosphate [cytosol] + D-Ribose [cytosol] | several | 3.6.3.17 | WP_017446377.1 | -
Salmochelin S4 transport via ABC system periplasm | ATP [cytosol] + H2O [cytosol] + Salmochelin-S4 [cytosol] → ADP [cytosol] + H+ [cytosol] + Phosphate [cytosol] + Salmochelin-S4 [periplasm] | several | - | - | -
Taurine transport via ABC system (periplasm) | ATP [cytosol] + H2O [cytosol] + Taurine [periplasm] → ADP [cytosol] + H+ [cytosol] + Phosphate [cytosol] + Taurine [cytosol] | several | 3.6.3.36 | WP_017443793.1 and WP_017443963.1 and WP_017443964.1 | -
Toluene transport via diffusion | Toluene [periplasm] ⇌ Toluene [cytosol] | several | - | - | -
L-valine reversible transport via proton symport (periplasm) | H+ [periplasm] + L-Valine [periplasm] ⇌ H+ [cytosol] + L-Valine [cytosol] | several | - | - | -
L-arabinose transport via proton symport (periplasm) | L-Arabinose [periplasm] + H+ [periplasm] ⇌ L-Arabinose [cytosol] + H+ [cytosol] | several | - | WP_017446803.1 | -
L-arabinose transport via proton antiport (periplasm) | L-Arabinose [cytosol] + H+ [periplasm] → H+ [cytosol] + L-Arabinose [periplasm] | several | - | WP_017444657.1 | -
Arsenate reversible transport via symport (periplasm) | H+ [periplasm] + Arsenate [periplasm] ⇌ Arsenate [cytosol] + H+ [cytosol] | several | - | - | -
Arsenate transporter via sodium antiport (periplasm) | Arsenate [cytosol] + Sodium [periplasm] → Sodium [cytosol] + Arsenate [periplasm] | several | - | WP_017446432.1 | -
D-arabinose transport via proton symport (periplasm) | H+ [periplasm] + D Arabinose [periplasm] → H+ [cytosol] + D Arabinose [cytosol] | several | - | WP_017446334.1 or WP_017446803.1 | -
D-arabinose transport via proton antiport (periplasm) | H+ [periplasm] + D Arabinose [cytosol] → H+ [cytosol] + D Arabinose [periplasm] | several | - | WP_017444657.1 or WP_017446724.1 | -
Melibiose transport in via symport (periplasm) | H+ [periplasm] + Melibiose [periplasm] → H+ [cytosol] + Melibiose [cytosol] | several | - | WP_017444058.1 | -
Melibiose transport in via antiport (periplasm) | Melibiose [cytosol] + H+ [periplasm] → H+ [cytosol] + Melibiose [periplasm] | several | - | WP_017444657.1 | -

Subsystem: Transport, Inner Membrane